L-rhamnose metabolism in Duffyella gerundensis

Class: Carbohydrate metabolism. Proteins placed by automatic annotation (unreviewed entries).

Member: L-rhamnose mutarotase (EC 5.1.3.32). Genes: yiiL (EM595_1852, A0A0U5L5P9)
  alpha-L-rhamnose = beta-L-rhamnose [RHEA:25584]
